One subsystem of Oleispira_sp__MAG_04__testmultiplegenomes_RAST_fbamodel_SEED_model (TheMEMOLab/SalmonMicrobialGenomeAtlas_SMGA), a genome-scale metabolic model of Oleispira sp.: 8 reactions and 11 genes.
The model file names no subsystems; reactions are grouped by the subsystem or pathway that their identifiers have in BiGG, VMH, KEGG or MetaCyc, so a group may be only a fragment of its pathway.

1. isocitrate glyoxylate lyase succinate forming, EC 4.1.3.1
   Isocitrate → Succinate + Glyoxalate  (cytosol_0)
   Genes: Oleispira_sp._MAG_04__testmultiplegenomes.RAST.CDS.3435

2. 4 hydroxy 2 oxoglutarate glyoxylate lyase pyruvate forming, EC 4.1.3.16, 4.1.3.42
   4-Hydroxy-2-oxoglutarate ⇌ Pyruvate + Glyoxalate  (cytosol_0)
   Genes: Oleispira_sp._MAG_04__testmultiplegenomes.RAST.CDS.372 and Oleispira_sp._MAG_04__testmultiplegenomes.RAST.CDS.372

3. hydrogen-peroxide:hydrogen-peroxide oxidoreductase, EC 1.11.1.21, 1.11.1.6
   2 H2O + O2 → 2 H2O2  (cytosol_0)
   Genes: Oleispira_sp._MAG_04__testmultiplegenomes.RAST.CDS.3906 or Oleispira_sp._MAG_04__testmultiplegenomes.RAST.CDS.2949

4. hydroxypyruvate aldose ketose isomerase, EC 5.3.1.22
   Hydroxypyruvate ⇌ Tartronate semialdehyde  (cytosol_0)
   Genes: Oleispira_sp._MAG_04__testmultiplegenomes.RAST.CDS.3503

5. 3 Hydroxybutanoyl CoA NADP plus oxidoreductase, EC 1.1.1.36
   NADP + (R)-3-Hydroxybutanoyl-CoA ⇌ NADPH + H+ + Acetoacetyl-CoA  (cytosol_0)
   Genes: Oleispira_sp._MAG_04__testmultiplegenomes.RAST.CDS.1604

6. 10-Formyltetrahydrofolate amidohydrolase, EC 3.5.1.10
   H2O + 10-Formyltetrahydrofolate → Formate + H+ + Tetrahydrofolate  (cytosol_0)
   Genes: Oleispira_sp._MAG_04__testmultiplegenomes.RAST.CDS.775

7. L-Glutamate:ferredoxin oxidoreductase (transaminating), EC 1.4.7.1
   2-Oxoglutarate + L-Glutamine + 2 H+ + 2 Reducedferredoxin → 2 L-Glutamate + 2 Oxidizedferredoxin  (cytosol_0)
   Genes: Oleispira_sp._MAG_04__testmultiplegenomes.RAST.CDS.3084

8. 2-Phosphoglycolate phosphohydrolase, EC 3.1.3.18
   H2O + 2-Phosphoglycolate → Phosphate + Glycolate  (cytosol_0)
   Genes: Oleispira_sp._MAG_04__testmultiplegenomes.RAST.CDS.246 or Oleispira_sp._MAG_04__testmultiplegenomes.RAST.CDS.2227 or Oleispira_sp._MAG_04__testmultiplegenomes.RAST.CDS.2227 or Oleispira_sp._MAG_04__testmultiplegenomes.RAST.CDS.108

Subsystem: Glyoxylate and dicarboxylate metabolism